Pathway: beta-Alanine metabolism - Edaphobacter sp. 12200R-103
KEGG pathway eda00410
Organism: Edaphobacter sp. 12200R-103 (Prokaryotes > Bacteria > Acidobacteriota > Edaphobacter)
Genes are placed on KEGG's reference pathway by orthology. The organism may not use every step.
Class: Metabolism > Metabolism of other amino acids

Reactions:
* 3-Oxopropanoate => Acetyl-CoA. 3-Oxopropanoate + CoA + NAD+ <=> Acetyl-CoA + CO2 + NADH + H+ (R00705, EC 1.2.1.18, 1.2.1.27). Catalysed by malonate-semialdehyde dehydrogenase (acetylating) / methylmalonate-semialdehyde dehydrogenase: GWR55_12360.
* 3-Oxopropanoate => Acetyl-CoA. 3-Oxopropanoate + CoA + NADP+ <=> Acetyl-CoA + CO2 + NADPH + H+ (R00706, EC 1.2.1.18). Catalysed by malonate-semialdehyde dehydrogenase (acetylating) / methylmalonate-semialdehyde dehydrogenase: GWR55_12360.
* L-Aspartate => beta-Alanine. L-Aspartate <=> beta-Alanine + CO2 (R00489, EC 4.1.1.11). Catalysed by tyrosine decarboxylase / aspartate 1-decarboxylase: GWR55_18060.
